Organism: Chenopodium quinoa
Source: MapMan bin assignment (PLAZA 5.0)

Genes assigned to this bin (6):
- AUR62030078
- AUR62036807
- AUR62038224
- AUR62041244
- LOC110691194 (adenylate isopentenyltransferase-like)
- LOC110721064 (adenylate isopentenyltransferase 1, chloroplastic-like)

MapMan bin: Phytohormone action > cytokinin > biosynthesis > adenylate isopentenyltransferase
Identifier: 11.4.1.1
Parent bin: Phytohormone action > cytokinin > biosynthesis
